Thiamine diphosphate biosynthesis in Cyanobium usitatum str. Tous

Class: Cofactor biosynthesis. Proteins placed by automatic annotation (unreviewed entries).

Sub-pathway: thiamine phosphate from 4-amino-2-methyl-5-diphosphomethylpyrimidine and 4-methyl-5-(2-phosphoethyl)-thiazole
Step 1 of 1: thiamine phosphate synthase (EC 2.5.1.3). Genes: thiE (C7K55_04440, A0A2P7MYR8)
  2-(2-carboxy-4-methylthiazol-5-yl)ethyl phosphate + 4-amino-2-methyl-5-(diphosphooxymethyl)pyrimidine + 2 H(+) = thiamine phosphate + CO2 + diphosphate [RHEA:47848]
  4-methyl-5-(2-phosphooxyethyl)-thiazole + 4-amino-2-methyl-5-(diphosphooxymethyl)pyrimidine + H(+) = thiamine phosphate + diphosphate [RHEA:22328]
  2-[(2R,5Z)-2-carboxy-4-methylthiazol-5(2H)-ylidene]ethyl phosphate + 4-amino-2-methyl-5-(diphosphooxymethyl)pyrimidine + 2 H(+) = thiamine phosphate + CO2 + diphosphate [RHEA:47844]

Not placed at a step:
Member: phosphomethylpyrimidine synthase (EC 4.1.99.17). Genes: thiC (C7K55_11795, A0A2P7MS79)
  5-amino-1-(5-phospho-beta-D-ribosyl)imidazole + S-adenosyl-L-methionine = 4-amino-2-methyl-5-(phosphooxymethyl)pyrimidine + CO + 5'-deoxyadenosine + formate + L-methionine + 3 H(+) [RHEA:24840]
Member: thiazole synthase (EC 2.8.1.10). Genes: thiG (C7K55_09465, A0A2P7MU55)
  [ThiS sulfur-carrier protein]-C-terminal-Gly-aminoethanethioate + 2-iminoacetate + 1-deoxy-D-xylulose 5-phosphate = [ThiS sulfur-carrier protein]-C-terminal Gly-Gly + 2-[(2R,5Z)-2-carboxy-4-methylthiazol-5(2H)-ylidene]ethyl phosphate + 2 H2O + H(+) [RHEA:26297]
